Acetyl-CoA biosynthesis in Staphylococcus aureus subsp. aureus USA300

Class: Metabolic intermediate biosynthesis. Proteins placed by automatic annotation (unreviewed entries).

Sub-pathway: acetyl-CoA from acetate
Step 2 of 2: phosphate acetyltransferase (EC 2.3.1.8). Genes: pta (SAUSA300_0570, A0A0H2XHL4)
  acetyl-CoA + phosphate = acetyl phosphate + CoA [RHEA:19521]
